EMBL GEMs Acholeplasma hippikon ATCC 29725: NAD Metabolism
Organism: Acholeplasma hippikon ATCC 29725
5 reactions and 3 genes.
The model file names no subsystems; reactions are grouped by the subsystem or pathway that their identifiers have in BiGG, VMH, KEGG or MetaCyc, so a group may be only a fragment of its pathway.

1. Nicotinate-mononucleotide adenylyltransferase (NADS2), EC 6.3.5.1
   ATP + Deamino-NAD+ + L-Glutamine + H2O -> AMP + L-Glutamate + H+ + Nicotinamide adenine dinucleotide + Diphosphate  (cytosol)
   Genes: WP_035369716.1

2. Nicotinamide ribonucleotide phosphohydrolase (NMNHYD), EC 3.1.3.5
   H2O + NMN -> Phosphate + N Ribosylnicotinamide C11H15N2O5  (cytosol)
   Genes: WP_035368313.1

3. Purine nucleoside phosphorylase (PNP), EC 2.4.2.1
   Phosphate + N Ribosylnicotinamide C11H15N2O5 <-> H+ + Nicotinamide + Alpha-D-Ribose 1-phosphate  (cytosol)
   Genes: WP_051658942.1

4. Nucleotide phosphatase (NP1), EC 2.4.2.1
   H+ + Nicotinate + Alpha-D-Ribose 1-phosphate -> Phosphate + Nicotinate D-ribonucleoside  (cytosol)

5. Nicotinate D-ribonucleotide synthase (ATP) (NICRNS), EC 2.7.1.173
   ATP + Nicotinate D-ribonucleoside -> ADP + H+ + Nicotinate D-ribonucleotide  (cytosol)
   Genes: WP_035368313.1